Other Amino Acid Metabolism in Citreimonas salinaria DSM 26880
Subsystem of EMBL GEMs Citreimonas salinaria DSM 26880, a genome-scale metabolic model of Citreimonas salinaria DSM 26880. It holds 3 reactions and 5 genes.
The model file names no subsystems; reactions are grouped by the subsystem or pathway that their identifiers have in BiGG, VMH, KEGG or MetaCyc, so a group may be only a fragment of its pathway.

1. Choline dehydrogenase (CHOLD), EC 1.1.1.1
   Choline + NAD+ => Betaine aldehyde + H+ + NADH  (cytosol)
   Genes: WP_089880520.1

2. D amino acid oxidase (DALAOX), EC 1.4.3.3
   D-Alanine + H2O + O2 => Hydrogen peroxide + Ammonium + Pyruvate  (cytosol)
   Genes: WP_089881579.1

3. G glutamyltransferase (GTMLT), EC 2.3.2.2
   L-Alanine + Reduced glutathione => Cys-Gly + 5 L Glutamyl L alanine  (cytosol)
   Genes: WP_089885188.1 or (WP_089879946.1 and WP_089882206.1)

Genes: WP_089880520.1, WP_089881579.1, WP_089885188.1, WP_089879946.1, WP_089882206.1